# Photosynthesis > photophosphorylation > photosystem I > PS-I complex > component PsaJ

Organism: Beta vulgaris subsp. vulgaris
Source: MapMan bin assignment (MapMan store resource 534)

Genes assigned to this bin (2):
- bv_019610_hjud
- alg63308.1

Identifier: 1.1.4.2.10
Parent bin: Photosynthesis > photophosphorylation > photosystem I > PS-I complex
